Organism: Sorghum bicolor
Source: MapMan bin assignment (PLAZA 5.0)

Glutamine synthetase activities (4):
- LOC110431761 (glutamine synthetase root isozyme 2)
- LOC8056868 (glutamine synthetase root isozyme 1)
- LOC110434374 (glutamine synthetase cytosolic isozyme 1-1)
- LOC110436381 (glutamine synthetase, chloroplastic)

Glutamate synthase activities (3):
LOC8073135, LOC8068026, LOC8074568

MapMan bin: Nutrient uptake > nitrogen assimilation > ammonium assimilation
Identifier: 25.1.4
Parent bin: Nutrient uptake > nitrogen assimilation
Child terms with annotated genes: Nutrient uptake > nitrogen assimilation > ammonium assimilation > glutamine synthetase activities (4); Nutrient uptake > nitrogen assimilation > ammonium assimilation > glutamate synthase activities (3)
